Organism: Miscanthus sinensis
Source: MapMan bin assignment (PLAZA 5.0)

Genes assigned to this bin (2):
- Misin07G506100
- Misin08G295300

MapMan bin: Protein homeostasis > ubiquitin-proteasome system > ubiquitin-fold protein conjugation > Cullin-based ubiquitylation complexes > CUL4-DDB1 E3 ubiquitin ligase complexes > substrate adaptor activities > COP1-SPA substrate adaptor subcomplex > component COP1
Identifier: 19.2.2.8.3.4.4.1
Parent bin: Protein homeostasis > ubiquitin-proteasome system > ubiquitin-fold protein conjugation > Cullin-based ubiquitylation complexes > CUL4-DDB1 E3 ubiquitin ligase complexes > substrate adaptor activities > COP1-SPA substrate adaptor subcomplex
